Photosynthesis > photophosphorylation > photosystem II > assembly > assembly factor (LPA3)
Miscanthus sinensis, MapMan bin assignment (PLAZA 5.0)

Identifier: 1.1.1.3.3
Parent bin: Photosynthesis > photophosphorylation > photosystem II > assembly

Genes assigned to this bin (2):
- Misin08G011200
- Misin07G013800
